Methionine Metabolism in Urmitella timonensis Marseille P2918
Subsystem of EMBL GEMs Urmitella timonensis Marseille P2918, a genome-scale metabolic model of Urmitella timonensis Marseille P2918. It holds 15 reactions and 9 genes.
The model file names no subsystems; reactions are grouped by the subsystem or pathway that their identifiers have in BiGG, VMH, KEGG or MetaCyc, so a group may be only a fragment of its pathway.

- Acetyl-CoA + L-Homoserine ⇌ CoA + O Acetyl L homoserine in the cytosol. Homoserine O trans acetylase (EC 2.3.1.31), encoded by WP_072509558.1 or WP_079985843.1.
- Hydrogen sulfide + O Acetyl L homoserine → Acetate + H+ + L-Homocysteine in the cytosol. O acetylhomoserine  thiol  lyase (EC 2.5.1.49), encoded by WP_072509558.1.
- L-Homocysteine + L-Serine → L-Cystathionine + H2O in the cytosol. Cystathionine beta synthase (EC 4.2.1.22), no gene assigned.
- L-Cystathionine + H2O → L-Homocysteine + Ammonium + Pyruvate in the cytosol. Cystathionine b-lyase (EC 4.4.1.8), encoded by WP_072509558.1.
- 5-Methyltetrahydrofolate + L-Homocysteine → H+ + L-Methionine + 5,6,7,8-Tetrahydrofolate in the cytosol. Methionine synthase (EC 2.1.1.13), encoded by WP_072510648.1.
- ATP + H2O + L-Methionine → S-Adenosyl-L-methionine + Phosphate + Diphosphate in the cytosol. Methionine adenosyltransferase (EC 2.5.1.6), encoded by WP_062613138.1 or WP_072509257.1.
- S-Adenosyl-L-methionine + Cytosine ⇌ S-Adenosyl-L-homocysteine + H+ + 5-Methylcytosine in the cytosol. Cytosine 5 methyltransferase (EC 2.1.1.37), encoded by WP_072510131.1.
- S-Adenosyl-L-homocysteine + H2O → Adenine + S-Ribosyl-L-homocysteine in the cytosol. S-adenosylhomocysteine nucleosidase (EC 3.2.2.9), encoded by WP_072510713.1.
- S-Ribosyl-L-homocysteine → 4,5-dihydroxy-2,3-pentanedione + L-Homocysteine in the cytosol. S-ribosylhomocysteine cleavage enzyme (EC 4.4.1.21), encoded by WP_072510714.1.
- 4,5-dihydroxy-2,3-pentanedione → (2R,4S)-2-methyl-2,4-dihydroxydihydrofuran-3-one in the cytosol. 4,5-dihydroxy-2,3-pentanedione cyclization (spontaneous), spontaneous (no gene).
- H2O + (2R,4S)-2-methyl-2,4-dihydroxydihydrofuran-3-one → (2R,4S)-2-methyl-2,3,3,4-tetrahydroxytetrahydrofuran in the cytosol. (2R,4S)-2-methyl-2,3,3,4-tetrahydroxytetrahydrofuran synthesis (spontaneous), spontaneous (no gene).
- Hydrogen peroxide + L-Methionine → H2O + L-methionine-R-sulfoxide in the cytosol. Methionine oxidation 2 (spontaneous), spontaneous (no gene).
- L-methionine-R-sulfoxide + Reduced thioredoxin → H2O + L-Methionine + Oxidized thioredoxin in the cytosol. L-methionine-R-sulfoxide reductase (EC 1.8.4.14), encoded by WP_072510553.1.
- L-Homoserine + Succinyl-CoA → CoA + O-Succinyl-L-homoserine in the cytosol. Homoserine O-succinyltransferase (EC 2.3.1.46), no gene assigned.
- Hydrogen sulfide + O-Succinyl-L-homoserine → H+ + L-Homocysteine + Succinate in the cytosol. O-succinylhomoserine lyase (H2S) (EC 2.5.1.48), encoded by WP_072509558.1.